Pathway: DNA replication - Mycoplasmopsis gallinacea
KEGG pathway mgb03030
Organism: Mycoplasmopsis gallinacea (Prokaryotes > Bacteria > Mycoplasmatota > Mycoplasmopsis)
The steps and any description are KEGG's general ones. This genome's genes are matched to them by orthology.
Only part of this genome's gene assignments is listed here.
Class: Genetic Information Processing > Replication and repair

[Genes]
  VO56_02890: hypothetical protein [K02338; EC 2.7.7.7]
  VO56_00400: hypothetical protein [K02340; EC 2.7.7.7]
